mevalonate pathway I

Organism: Eutrema salsugineum
Source: EsalsugineumCyc enzyme list, placed on PMN pathways by enzyme name (computationally predicted pathway/genome database)

Identifier: PWY-922
Synonyms: isoprenoid pathway; MVA pathway; isopentenyl diphosphate biosynthesis; dimethylallyl diphosphate biosynthesis
Pathway class: Mevalonate Pathways
Part of: superpathway of geranylgeranyldiphosphate biosynthesis I (via mevalonate)
Linked pathways: 3-methylbut-3-en-1-yl diphosphate -> geranyl diphosphate biosynthesis; acetyl-CoA -> pyruvate decarboxylation to acetyl CoA; prenyl diphosphate -> trans, trans-farnesyl diphosphate biosynthesis; (2E,6E)-farnesyl diphosphate -> superpathway of ergosterol biosynthesis I
Evidence in the reference record: computational

Summary (from the reference record of this pathway):
General Information: The biosynthesis of 3-methylbut-3-en-1-yl diphosphate (IPP) occurs via two distinct routes: the mevalonate pathway I (MVA pathway, this pathway) and the methylerythritol phosphate pathway I (MEP pathway). In the former, IPP is synthesized from the condensation of three acetyl-CoA molecules; General background: The biosynthesis of isopentenyl pyrophosphate (IPP) occurs via two distinct routes: the mevalonate pathway (MVA pathway, this pathway) and the methylerythritol phosphate pathway I (MEP pathway) [PMID 10584331]. In the former, IPP is synthesized from the condensation of three acetyl-CoA molecules; in contrast the MEP pathway occurs via the condensation of pyruvate and D-glyceraldehyde 3-phosphate. For many years, the MVA pathway was considered to be the sole source of IPP in all living organisms, however, several inconsistencies led to the discovery of the MEP pathway in bacteria and plants. In the latter the MVA pathway is located in the cytosol whilst the MEP pathway is found in plastids [PMID 12735695]. In eukaryotic cells, the mevalonate pathway leads to phytosterol biosynthesis (plants), superpathway of ergosterol biosynthesis I and dolichols via the formation of farnesyl diphosphate (FPP). IPP from this pathway is also used to synthesize cytosolic geranylgeranyl diphosphate (GGPP) which is used (along with FPP) for the prenylation of proteins. In plants, the mevalonate pathway is also a source of isoprene units for the biosynthesis of a variety of terpenoids (cytokinins, brassinosteroids, sesquiterpenes, polyprenoids). However, the MVA pathway appears not to function independently from the MEP pathway but rather interacts through metabolic cross-talk [PMID 12736259]. About the pathway: This pathway described as mevalonat pathway displays the enzymatic steps that lead to mevalonate and the further conversion towards dimethylallyl pyrophosphate (DMPP) one of the crucial intermediates that give rise to several terpenoid and plant hormone pathways. Most of the enzymes characterized in Arabidopsis thaliana from this pathway have been demonstrated to be fully functional, largely through functional complementation of bacterial and yeast mutant strains. The first enzyme of the pathway, i.e. acetoacetyl (AcAc)-CoA thiolase (AACT; EC 2.3.1.9) that catalyzes the condensation of two acetyl-CoA to form acetoacetyl-CoA has not yet been identified in Arabidopsis. The following enzyme hydroxymethylglutaryl-CoA synthase (HMGS) catalyzes the formation of the thermodynamically favourable aldol condensation of one molecule of AcAc-CoA with acetyl-CoA to form one molecule of S-HMG-CoA [PMID 8566777]. The proposal that the conversion from acetyl-CoA to hydroxymethylglutaryl-CoA comprising two enzymatic steps is carried out by a single enzyme [PMID 1685759] [PMID 8123686] was not confirmed as the yeast mutant deficient in acetoacetyl-CoA thiolase could not be functionally complemented. The isolation and characterization of hydroxymethylglutaryl-CoA synthase from Brassica juncea indicates that those conversions are conducted by two independent proteins [PMID 15233626]. The last enzymatic step to form mevalonate is accomplished by hydroxymethylglutaryl-CoA (HMG-CoA) reductase, which are encoded in Arabidopsis by two genes HMG1 and HMG2 from which HMG1 forms two isoforms, HMGR1S and HMGR1L [PMID 10333388]. The enzyme is located within the Endoplasmatic Reticulum (ER) but has also been found within new and so far unidentified vesicular structures in the cytoplasm and within the vacuole of differentiated cotyledon cells [PMID 15618432]. The remaining steps towards DMPP comprise two phosphorylation steps to convert mevalonate to mevalonate-5-diphosphate [PMID 7958957] [PMID 10794536]. Following the ATP-dependent decarboxylation of mevalonate-5-diphosphate to generate isopentenyl-pyrophosphate (IPP) [PMID 10344201] the final enzyme of the pathway, isopentenyl-diphosphate delta-isomerase encoded by two genes (IPP1, IPP2) forms dimethylallyl pyrophosphate (DMPP) [PMID 9484444].

Steps:
1. 2 acetyl-CoA <=> acetoacetyl-CoA + coenzyme A (EC 2.3.1.16, 2.3.1.9; ACETYL-COA-ACETYLTRANSFER-RXN)
   enzyme: acetyl-CoA acetyltransferase, encoded by THHALV10000897M.G, THHALV10004340M.G
2. acetoacetyl-CoA + H2O + acetyl-CoA => H+ + coenzyme A + (S)-3-hydroxy-3-methylglutaryl-CoA (EC 2.3.3.10; HYDROXYMETHYLGLUTARYL-COA-SYNTHASE-RXN)
   enzyme: hydroxymethyl glutaryl-CoA synthase, encoded by THHALV10028643M.G
3. 2 H+ + 2 NADPH + (S)-3-hydroxy-3-methylglutaryl-CoA <=> 2 NADP+ + coenzyme A + (R)-mevalonate (EC 1.1.1.34; 1.1.1.34-RXN)
   enzyme: hydroxymethylglutaryl-CoA reductase, encoded by THHALV10018320M.G, THHALV10022614M.G
4. (R)-mevalonate + ATP <=> H+ + (R)-5-phosphomevalonate + ADP (EC 2.7.1.36; MEVALONATE-KINASE-RXN)
   enzyme: mevalonate kinase, encoded by THHALV10004396M.G
5. (R)-5-phosphomevalonate + ATP <=> (R)-mevalonate diphosphate + ADP (EC 2.7.4.2; PHOSPHOMEVALONATE-KINASE-RXN)
   enzyme: phosphomevalonate kinase, encoded by THHALV10007477M.G
6. (R)-mevalonate diphosphate + ATP => phosphate + CO2 + 3-methylbut-3-en-1-yl diphosphate + ADP (EC 4.1.1.33; DIPHOSPHOMEVALONTE-DECARBOXYLASE-RXN)
   enzyme: diphosphomevalonate decarboxylase, encoded by THHALV10016888M.G, THHALV10023484M.G, THHALV10010411M.G
7. 3-methylbut-3-en-1-yl diphosphate <=> prenyl diphosphate (EC 5.3.3.2; IPPISOM-RXN)
   enzyme: isopentenyl-diphosphate Delta-isomerase, encoded by THHALV10020933M.G, THHALV10014571M.G, THHALV10018131M.G

Genes (13): THHALV10000897M.G, THHALV10004340M.G, THHALV10028643M.G, THHALV10018320M.G, THHALV10022614M.G, THHALV10004396M.G, THHALV10007477M.G, THHALV10016888M.G, THHALV10023484M.G, THHALV10010411M.G, THHALV10020933M.G, THHALV10014571M.G, THHALV10018131M.G
